MapMan bin: Phytohormone action > signalling peptides > NCRP (non-cysteine-rich-peptide) category > PNP-peptide activity
Species: Oryza sativa ssp. japonica
Database: MapMan bin assignment (PLAZA 5.0)
Identifier: 11.10.1.12
Parent bin: Phytohormone action > signalling peptides > NCRP (non-cysteine-rich-peptide) category
Child terms with annotated genes: Phytohormone action > signalling peptides > NCRP (non-cysteine-rich-peptide) category > PNP-peptide activity > PNP precursor polypeptide (6)

Phytohormone action > signalling peptides > NCRP (non-cysteine-rich-peptide) category > PNP-peptide activity > PNP precursor polypeptide (6):
- Os06g0688300
- LOC9268005 (EG45-like domain containing protein)
- LOC107276928 (EG45-like domain containing protein)
- LOC9267730 (putative EG45-like domain containing protein 1)
- LOC4347346 (EG45-like domain containing protein)
- LOC107276859 (putative EG45-like domain containing protein 1)
